# ORGLA05G0148600 targets

Organism: Oryza glaberrima
Source: PlantRegMap

Genes with the motif in their promoter (594):
EPlOGLG00000000732 EPlOGLG00000000736 EPlOGLG00000000978 EPlOGLG00000001084 EPlOGLG00000001189 EPlOGLG00000001758 EPlOGLG00000002109 EPlOGLG00000002237 EPlOGLG00000002407 EPlOGLG00000002546 EPlOGLG00000002680 EPlOGLG00000002705 EPlOGLG00000002826 EPlOGLG00000002847 EPlOGLG00000003057 EPlOGLG00000003487 EPlOGLG00000003593 EPlOGLG00000003802 EPlOGLG00000004120 EPlOGLG00000004191 EPlOGLG00000004260 EPlOGLG00000004506 EPlOGLG00000004832 EPlOGLG00000004948 EPlOGLG00000004965
EPlOGLG00000005527 EPlOGLG00000005641 EPlOGLG00000005727 EPlOGLG00000005742 EPlOGLG00000005863 EPlOGLG00000005972 EPlOGLG00000006557 EPlOGLG00000006638 EPlOGLG00000006730 EPlOGLG00000006763 EPlOGLG00000006944 EPlOGLG00000006993 EPlOGLG00000007005 EPlOGLG00000007195 EPlOGLG00000007453 EPlOGLG00000007482 EPlOGLG00000007675 EPlOGLG00000007691 EPlOGLG00000007730 EPlOGLG00000007773 EPlOGLG00000007954 EPlOGLG00000008070 EPlOGLG00000008088 EPlOGLG00000008267 EPlOGLG00000008859
EPlOGLG00000008893 EPlOGLG00000009022 EPlOGLG00000009101 EPlOGLG00000009256 EPlOGLG00000009379 EPlOGLG00000009409 EPlOGLG00000009598 EPlOGLG00000009616 EPlOGLG00000009679 EPlOGLG00000009712 EPlOGLG00000009723 EPlOGLG00000009731 EPlOGLG00000009797 EPlOGLG00000009960 EPlOGLG00000010035 EPlOGLG00000010180 EPlOGLG00000010389 EPlOGLG00000010451 EPlOGLG00000010569 EPlOGLG00000010653 EPlOGLG00000010732 EPlOGLG00000010799 EPlOGLG00000011031 EPlOGLG00000011329 EPlOGLG00000011336
EPlOGLG00000011936 EPlOGLG00000012002 EPlOGLG00000012005 EPlOGLG00000012111 EPlOGLG00000012253 EPlOGLG00000012310 EPlOGLG00000012316 EPlOGLG00000012600 EPlOGLG00000013635 EPlOGLG00000013728 EPlOGLG00000014318 EPlOGLG00000014600 EPlOGLG00000015072 EPlOGLG00000015276 EPlOGLG00000015429 EPlOGLG00000015677 EPlOGLG00000015885 EPlOGLG00000015899 EPlOGLG00000016017 EPlOGLG00000016226 EPlOGLG00000016240 EPlOGLG00000016362 EPlOGLG00000016383 EPlOGLG00000016532 EPlOGLG00000016626
EPlOGLG00000016635 EPlOGLG00000016707 EPlOGLG00000016749 EPlOGLG00000016759 EPlOGLG00000017361 EPlOGLG00000017393 EPlOGLG00000017908 EPlOGLG00000017936 EPlOGLG00000018047 EPlOGLG00000018092 EPlOGLG00000018106 EPlOGLG00000018207 EPlOGLG00000018398 EPlOGLG00000018430 EPlOGLG00000019086 EPlOGLG00000019094 EPlOGLG00000019127 EPlOGLG00000019324 EPlOGLG00000019439 EPlOGLG00000019671 EPlOGLG00000019922 EPlOGLG00000020157 EPlOGLG00000020322 EPlOGLG00000020356 EPlOGLG00000020442
EPlOGLG00000020494 EPlOGLG00000020513 EPlOGLG00000020674 EPlOGLG00000020719 EPlOGLG00000020793 EPlOGLG00000020794 EPlOGLG00000020878 EPlOGLG00000020905 EPlOGLG00000020953 EPlOGLG00000021153 EPlOGLG00000021288 EPlOGLG00000021368 EPlOGLG00000021549 EPlOGLG00000021579 EPlOGLG00000021640 EPlOGLG00000021936 EPlOGLG00000021964 EPlOGLG00000022098 EPlOGLG00000022136 EPlOGLG00000022143 EPlOGLG00000022146 EPlOGLG00000022175 EPlOGLG00000022304 EPlOGLG00000022521 EPlOGLG00000022636
EPlOGLG00000022732 EPlOGLG00000023119 EPlOGLG00000023120 EPlOGLG00000023162 EPlOGLG00000023615 EPlOGLG00000023632 EPlOGLG00000023730 EPlOGLG00000023822 EPlOGLG00000023830 EPlOGLG00000023852 EPlOGLG00000023859 EPlOGLG00000023986 EPlOGLG00000024103 EPlOGLG00000024135 EPlOGLG00000024145 EPlOGLG00000024167 EPlOGLG00000024398 EPlOGLG00000024484 EPlOGLG00000024497 EPlOGLG00000024498 EPlOGLG00000024574 EPlOGLG00000024605 EPlOGLG00000024608 EPlOGLG00000024728 EPlOGLG00000024866
EPlOGLG00000025236 EPlOGLG00000025604 EPlOGLG00000025677 EPlOGLG00000025800 EPlOGLG00000025845 EPlOGLG00000025865 EPlOGLG00000026068 EPlOGLG00000026415 EPlOGLG00000026592 EPlOGLG00000026771 EPlOGLG00000026971 EPlOGLG00000027025 EPlOGLG00000027134 EPlOGLG00000027155 EPlOGLG00000027390 EPlOGLG00000027488 EPlOGLG00000027490 EPlOGLG00000027522 EPlOGLG00000027645 EPlOGLG00000027854 EPlOGLG00000027877 EPlOGLG00000028048 EPlOGLG00000028072 EPlOGLG00000028074 EPlOGLG00000028273
EPlOGLG00000028436 EPlOGLG00000028507 EPlOGLG00000028770 EPlOGLG00000028779 EPlOGLG00000028903 EPlOGLG00000028960 EPlOGLG00000028991 EPlOGLG00000028997 EPlOGLG00000029010 EPlOGLG00000029358 EPlOGLG00000029853 EPlOGLG00000030116 EPlOGLG00000030143 EPlOGLG00000030182 EPlOGLG00000030197 EPlOGLG00000030309 EPlOGLG00000030589 EPlOGLG00000030597 EPlOGLG00000030721 EPlOGLG00000030984 EPlOGLG00000031004 EPlOGLG00000031012 EPlOGLG00000031081 EPlOGLG00000031429 EPlOGLG00000031453
EPlOGLG00000031456 EPlOGLG00000031500 EPlOGLG00000031523 EPlOGLG00000031530 EPlOGLG00000031645 EPlOGLG00000031699 EPlOGLG00000031711 EPlOGLG00000031931 EPlOGLG00000032011 EPlOGLG00000032194 EPlOGLG00000032236 EPlOGLG00000032412 EPlOGLG00000032913 EPlOGLG00000032946 EPlOGLG00000033052 EPlOGLG00000033109 EPlOGLG00000033134 EPlOGLG00000033352 EPlOGLG00000033587 EPlOGLG00000034084 EPlOGLG00000034608 EPlOGLG00000034888 EPlOGLG00000034897 EPlOGLG00000034904 EPlOGLG00000035092
EPlOGLG00000035201 EPlOGLG00000035224 EPlOGLG00000035239 EPlOGLG00000035564 EPlOGLG00000035660 EPlOGLG00000036017 EPlOGLG00000036352 EPlOGLG00000036410 EPlOGLG00000036701 EPlOGLG00000037015 EPlOGLG00000037150 EPlOGLG00000037166 EPlOGLG00000037211 EPlOGLG00000037720 EPlOGLG00000037890 EPlOGLG00000038064 EPlOGLG00000038146 EPlOGLG00000038208 EPlOGLG00000038292 EPlOGLG00000038329 EPlOGLG00000038397 EPlOGLG00000038548 EPlOGLG00000038719 EPlOGLG00000038777 EPlOGLG00000038933
EPlOGLG00000039004 EPlOGLG00000039104 EPlOGLG00000039176 EPlOGLG00000039191 EPlOGLG00000039245 EPlOGLG00000039258 EPlOGLG00000039402 EPlOGLG00000039404 EPlOGLG00000039836 EPlOGLG00000040018 EPlOGLG00000040022 EPlOGLG00000040090 EPlOGLG00000040316 EPlOGLG00000040631 EPlOGLG00000040684 EPlOGLG00000040728 EPlOGLG00000040901 EPlOGLG00000041060 ORGLA01G0006400 ORGLA01G0021500 ORGLA01G0032400 ORGLA01G0032500 ORGLA01G0032800 ORGLA01G0032900 ORGLA01G0033000
ORGLA01G0033100 ORGLA01G0068300 ORGLA01G0080700 ORGLA01G0083000 ORGLA01G0089500 ORGLA01G0092800 ORGLA01G0109200 ORGLA01G0111800 ORGLA01G0123100 ORGLA01G0129800 ORGLA01G0131800 ORGLA01G0150800 ORGLA01G0151900 ORGLA01G0166300 ORGLA01G0169900 ORGLA01G0189500 ORGLA01G0223600 ORGLA01G0227700 ORGLA01G0228000 ORGLA01G0228100 ORGLA01G0241000 ORGLA01G0245000 ORGLA01G0245700 ORGLA01G0270700 ORGLA01G0330200
ORGLA01G0331100 ORGLA01G0341200 ORGLA01G0350300 ORGLA01G0362200 ORGLA01G0379600 ORGLA01G0382600 ORGLA02G0011700 ORGLA02G0012800 ORGLA02G0028100 ORGLA02G0032800 ORGLA02G0035900 ORGLA02G0039100 ORGLA02G0053000 ORGLA02G0060900 ORGLA02G0089000 ORGLA02G0089300 ORGLA02G0093100 ORGLA02G0110400 ORGLA02G0116700 ORGLA02G0117900 ORGLA02G0131600 ORGLA02G0167600 ORGLA02G0170900 ORGLA02G0188300 ORGLA02G0188800
ORGLA02G0195100 ORGLA02G0206800 ORGLA02G0216900 ORGLA02G0217200 ORGLA02G0228500 ORGLA02G0241000 ORGLA02G0260100 ORGLA02G0267700 ORGLA02G0280900 ORGLA02G0290500 ORGLA02G0306000 ORGLA02G0311100 ORGLA02G0311200 ORGLA02G0324400 ORGLA02G0333000 ORGLA03G0023800 ORGLA03G0028700 ORGLA03G0030600 ORGLA03G0036500 ORGLA03G0039100 ORGLA03G0039900 ORGLA03G0047200 ORGLA03G0047900 ORGLA03G0062900 ORGLA03G0067500
ORGLA03G0072600 ORGLA03G0087800 ORGLA03G0109100 ORGLA03G0128600 ORGLA03G0143500 ORGLA03G0167100 ORGLA03G0171500 ORGLA03G0174800 ORGLA03G0195300 ORGLA03G0215400 ORGLA03G0232300 ORGLA03G0259800 ORGLA03G0267400 ORGLA03G0278100 ORGLA03G0313000 ORGLA03G0318100 ORGLA03G0324400 ORGLA03G0327500 ORGLA03G0342700 ORGLA03G0351600 ORGLA03G0364600 ORGLA03G0366800 ORGLA03G0370600 ORGLA03G0372300 ORGLA03G0391500
ORGLA03G0403400 ORGLA03G0410700 ORGLA04G0019300 ORGLA04G0027600 ORGLA04G0030200 ORGLA04G0030300 ORGLA04G0030500 ORGLA04G0090100 ORGLA04G0090500 ORGLA04G0107100 ORGLA04G0137100 ORGLA04G0147100 ORGLA04G0154300 ORGLA04G0160100 ORGLA04G0161700 ORGLA04G0172600 ORGLA04G0177900 ORGLA04G0199700 ORGLA04G0202100 ORGLA04G0220200 ORGLA04G0222600 ORGLA04G0223600 ORGLA04G0231200 ORGLA04G0231600 ORGLA04G0236000
ORGLA04G0247600 ORGLA04G0251900 ORGLA04G0270800 ORGLA04G0274400 ORGLA04G0275400 ORGLA05G0027300 ORGLA05G0046400 ORGLA05G0051100 ORGLA05G0087600 ORGLA05G0106200 ORGLA05G0128900 ORGLA05G0133500 ORGLA05G0141700 ORGLA05G0145000 ORGLA05G0146900 ORGLA05G0157800 ORGLA05G0179700 ORGLA05G0179800 ORGLA05G0180100 ORGLA05G0180600 ORGLA05G0188100 ORGLA05G0206300 ORGLA05G0219400 ORGLA05G0222800 ORGLA06G0004100
ORGLA06G0010600 ORGLA06G0013700 ORGLA06G0029000 ORGLA06G0031100 ORGLA06G0045600 ORGLA06G0049900 ORGLA06G0063100 ORGLA06G0078200 ORGLA06G0100500 ORGLA06G0103400 ORGLA06G0114900 ORGLA06G0140800 ORGLA06G0145100 ORGLA06G0145500 ORGLA06G0163900 ORGLA06G0193100 ORGLA06G0222800 ORGLA06G0226600 ORGLA06G0233100 ORGLA06G0255700 ORGLA06G0272400 ORGLA06G0278500 ORGLA06G0279500 ORGLA06G0281700 ORGLA06G0293900
ORGLA06G0301800 ORGLA07G0003000 ORGLA07G0003900 ORGLA07G0010800 ORGLA07G0020800 ORGLA07G0021100 ORGLA07G0021800 ORGLA07G0025300 ORGLA07G0026800 ORGLA07G0033500 ORGLA07G0050000 ORGLA07G0060300 ORGLA07G0060900 ORGLA07G0063000 ORGLA07G0064600 ORGLA07G0085700 ORGLA07G0085800 ORGLA07G0088800 ORGLA07G0089100 ORGLA07G0115200 ORGLA07G0130300 ORGLA07G0153900 ORGLA07G0157400 ORGLA07G0158000 ORGLA07G0164700
ORGLA07G0218700 ORGLA07G0256600 ORGLA08G0007100 ORGLA08G0007200 ORGLA08G0029000 ORGLA08G0042500 ORGLA08G0071200 ORGLA08G0071300 ORGLA08G0071600 ORGLA08G0092700 ORGLA08G0098100 ORGLA08G0098800 ORGLA08G0123500 ORGLA08G0146300 ORGLA08G0166400 ORGLA08G0181300 ORGLA08G0191600 ORGLA08G0195100 ORGLA08G0195900 ORGLA08G0198300 ORGLA08G0217100 ORGLA08G0229400 ORGLA08G0234900 ORGLA09G0025600 ORGLA09G0047000
ORGLA09G0078800 ORGLA09G0108000 ORGLA09G0113900 ORGLA09G0128400 ORGLA09G0146600 ORGLA09G0165600 ORGLA09G0166400 ORGLA09G0169800 ORGLA09G0171800 ORGLA09G0174500 ORGLA09G0175800 ORGLA09G0177600 ORGLA09G0178900 ORGLA09G0181500 ORGLA10G0004000 ORGLA10G0013800 ORGLA10G0033700 ORGLA10G0036600 ORGLA10G0057200 ORGLA10G0059500 ORGLA10G0069200 ORGLA10G0087200 ORGLA10G0123600 ORGLA10G0125700 ORGLA10G0129000
ORGLA11G0011500 ORGLA11G0014100 ORGLA11G0015700 ORGLA11G0027600 ORGLA11G0037600 ORGLA11G0037700 ORGLA11G0044800 ORGLA11G0058500 ORGLA11G0088600 ORGLA11G0094600 ORGLA11G0099500 ORGLA11G0128600 ORGLA11G0137600 ORGLA11G0148000 ORGLA11G0161500 ORGLA11G0173600 ORGLA11G0188000 ORGLA11G0190700 ORGLA11G0198900 ORGLA11G0208300 ORGLA11G0214000 ORGLA11G0221500 ORGLA12G0005900 ORGLA12G0009400 ORGLA12G0014500
ORGLA12G0015300 ORGLA12G0029100 ORGLA12G0031200 ORGLA12G0042800 ORGLA12G0050700 ORGLA12G0070600 ORGLA12G0071800 ORGLA12G0077100 ORGLA12G0084400 ORGLA12G0099900 ORGLA12G0106600 ORGLA12G0113700 ORGLA12G0146400 ORGLA12G0157900 ORGLA12G0160300 ORGLA12G0160800 ORGLA12G0181900 ORGLA12G0194300 ORGLA12G0198200
